Organism: Mus musculus (translated from human by orthology)
Modification: phosphorylation
Evidence: text mining, prediction, high-throughput screens or automatic expansion of pathway diagrams; not curated as such by hand; the effect may be indirect

Proteins and sites reported downstream:
1. [this protein]: Ser847 [REACH; PMID 33296434]; Ser1412 [REACH; PMID 20043967]; Ser1446 [REACH; PMID 20043967]

Upstream protein: Nos1